Pathway: Cyanoamino acid metabolism - Raoultibacter timonensis
KEGG pathway rts00460
Organism: Raoultibacter timonensis (Prokaryotes > Bacteria > Actinomycetota > Raoultibacter)
Derived from the reference map by orthology, which does not show that the pathway is active here.
Class: Metabolism > Metabolism of other amino acids

## Reactions
* Formamide => Ammonia. Formamide + H2O <=> Formate + Ammonia (R00524, EC 3.5.1.49). Catalysed by formamidase: amiF (CE91St31_04500).
* L-Asparagine => L-Aspartate. L-Asparagine + H2O <=> L-Aspartate + Ammonia (R00485, EC 3.5.1.1). Catalysed by L-asparaginase: aspG (CE91St31_24070).
* Dhurrin => (S)-4-Hydroxymandelonitrile. Dhurrin + H2O <=> (S)-4-Hydroxymandelonitrile + beta-D-Glucose (R10035, EC 3.2.1.21). Catalysed by beta-glucosidase: CE91St31_25510.
* Glycine <=> L-Serine. 5,10-Methylenetetrahydrofolate + Glycine + H2O <=> Tetrahydrofolate + L-Serine (R00945, EC 2.1.2.1). Catalysed by glycine hydroxymethyltransferase: glyA (CE91St31_11320).
* Prunasin => Mandelonitrile. Prunasin + H2O <=> Mandelonitrile + D-Glucose (R02558, EC 3.2.1.21). Catalysed by beta-glucosidase: CE91St31_25510.
* Amygdalin => Prunasin. Prunasin + D-Glucose <=> Amygdalin + H2O (R02985, EC 3.2.1.21). Catalysed by beta-glucosidase: CE91St31_25510.
* Lotaustralin => (2R)-2-Hydroxy-2-methylbutanenitrile. Lotaustralin + H2O <=> (2R)-2-Hydroxy-2-methylbutanenitrile + beta-D-Glucose (R10039, EC 3.2.1.21). Catalysed by beta-glucosidase: CE91St31_25510.
* Linamarin => Acetone cyanohydrin. Linamarin + H2O <=> Acetone cyanohydrin + beta-D-Glucose (R10040, EC 3.2.1.21). Catalysed by beta-glucosidase: CE91St31_25510.
